Exopolysaccharide biosynthesis - Qipengyuania citrea
KEGG pathway qci00543
Organism: Qipengyuania citrea (Prokaryotes > Bacteria > Alphaproteobacteria > Qipengyuania)
The steps and any description are KEGG's general ones. This genome's genes are matched to them by orthology.
Class: Metabolism > Glycan biosynthesis and metabolism

[Genes]
NCF85_07785: MBOAT family protein [K19294]
NCF85_03150: serine O-acetyltransferase [K00640; EC 2.3.1.30]
